Pathway: Histidine metabolism - Patella vulgata (common limpet)
KEGG pathway pvul00340
Organism: Patella vulgata (common limpet) (Eukaryotes > Animals > other Protostomes > Mollusks)
Projected from a reference pathway through KEGG orthologs, so not all of it need apply to this organism.
Only part of this genome's gene assignments is listed here.
Class: Metabolism > Amino acid metabolism

[Histidine degradation, histidine => N-formiminoglutamate => glutamate (module M00045, complete in this genome)]
(1) L-Histidine => Urocanate. L-Histidine <=> Urocanate + Ammonia (R01168, EC 4.3.1.3). Catalysed by histidine ammonia-lyase: 126827162.
(2) Urocanate => 4-Imidazolone-5-propanoate. 4-Imidazolone-5-propanoate <=> Urocanate + H2O (R02914, EC 4.2.1.49). Catalysed by urocanate hydratase: 126827022.
(3) 4-Imidazolone-5-propanoate => N-Formimino-L-glutamate. 4-Imidazolone-5-propanoate + H2O <=> N-Formimino-L-glutamate (R02288, EC 3.5.2.7). Catalysed by imidazolonepropionase: 126827218.
(4) N-Formimino-L-glutamate => N-Formyl-L-glutamate. Reaction R02286.
(5) N-Formyl-L-glutamate => L-Glutamate. Reaction R00525.
* Alternative to steps 4-5: N-Formimino-L-glutamate <=> L-Glutamate. 5-Formiminotetrahydrofolate + L-Glutamate <=> Tetrahydrofolate + N-Formimino-L-glutamate (R02287, EC 2.1.2.5). Catalysed by glutamate formiminotransferase / formiminotetrahydrofolate cyclodeaminase: 126831649.

[Further reactions]
* Imidazole-4-acetaldehyde => Imidazole-4-acetate. Imidazole-4-acetaldehyde + NAD+ + H2O <=> Imidazole-4-acetate + NADH + H+ (R04065, EC 1.2.1.3). Catalysed by aldehyde dehydrogenase (NAD+): 126811899, 126817104, 126823277; aldehyde dehydrogenase family 9 member A1: 126832027; aldehyde dehydrogenase family 7 member A1: 126818125.
* L-Histidine => Histamine. L-Histidine <=> Histamine + CO2 (R01167, EC 4.1.1.22). Catalysed by histidine decarboxylase: 126814621.
* Histamine => Imidazole-4-acetaldehyde. Histamine + Oxygen + H2O <=> Imidazole-4-acetaldehyde + Ammonia + Hydrogen peroxide (R02150, EC 1.4.3.22). Catalysed by diamine oxidase: 126820492.
* N-Methylhistamine => Methylimidazole acetaldehyde. N-Methylhistamine + H2O + Oxygen <=> Methylimidazole acetaldehyde + Ammonia + Hydrogen peroxide (R04674, EC 1.4.3.22, 1.4.3.4). Catalysed by monoamine oxidase: 126810156, 126812019; diamine oxidase: 126820492.
* Carnosine => beta-Alanyl-N(pi)-methyl-L-histidine. S-Adenosyl-L-methionine + Carnosine <=> S-Adenosyl-L-homocysteine + beta-Alanyl-N(pi)-methyl-L-histidine (R02144, EC 2.1.1.22). Catalysed by carnosine N-methyltransferase: 126816714.

[Modules complete in this genome]
* Histidine degradation, histidine => N-formiminoglutamate => glutamate (M00045)
